Organism: Olea europaea var. sylvestris
Source: Oeuropaea_sylvestrisCyc enzyme list, placed on PMN pathways by enzyme name (computationally predicted pathway/genome database)

Reaction steps:
1. 2 ATP + L-glutamine + hydrogen carbonate + H2O => L-glutamate + carbamoyl phosphate + 2 ADP + phosphate + 2 H+ (EC 6.3.5.5)
   enzyme: carbamoyl phosphate synthetase, encoded by Oeu047648.2, Oeu037781.1, Oeu046772.1, Oeu047812.2
2. L-aspartate + carbamoyl phosphate => H+ + N-carbamoyl-L-aspartate + phosphate (EC 2.1.3.2)
   enzyme: aspartate carbamoyltransferase, encoded by Oeu013123.1
3. H+ + N-carbamoyl-L-aspartate => (S)-dihydroorotate + H2O (EC 3.5.2.3)
   enzyme: dihydroorotase, encoded by Oeu007130.1
4. an electron-transfer quinone + (S)-dihydroorotate [in] => an electron-transfer quinol + orotate [in] (EC 1.3.5.2; location: inner membrane (sensu Gram-negative Bacteria))
   enzyme: dihydroorotate dehydrogenase, encoded by Oeu063362.5
5. 5-phospho-α-D-ribose 1-diphosphate + orotate => orotidine 5'-phosphate + diphosphate (EC 2.4.2.10)
   enzyme: orotate phosphoribosyltransferase, encoded by Oeu002655.1, Oeu056551.1, Oeu003925.2
6. orotidine 5'-phosphate + H+ => UMP + CO2 (EC 4.1.1.23)
   enzyme: orotidine-5'-phosphate decarboxylase, encoded by Oeu002655.1, Oeu056551.1, Oeu003925.2
7. ATP + UMP => ADP + UDP (EC 2.7.4.22, 2.7.4.14)
   enzyme: UMP kinase, encoded by Oeu042719.1, Oeu028184.1, Oeu030476.1, Oeu039842.1, Oeu024968.1, Oeu021710.2, Oeu002896.3, Oeu034857.1
8. ATP + UDP => ADP + UTP (EC 2.7.4.6)
   no enzyme is linked to this step in the database
9. ATP + UTP + L-glutamine + H2O => 2 H+ + ADP + phosphate + CTP + L-glutamate (EC 6.3.4.2)
   enzyme: CTP synthetase, encoded by Oeu005611.1, Oeu008738.1, Oeu006466.1, Oeu046911.2

Genes (22): Oeu047648.2, Oeu037781.1, Oeu046772.1, Oeu047812.2, Oeu013123.1, Oeu007130.1, Oeu063362.5, Oeu002655.1, Oeu056551.1, Oeu003925.2, Oeu042719.1, Oeu028184.1, Oeu030476.1, Oeu039842.1, Oeu024968.1, Oeu021710.2, Oeu002896.3, Oeu034857.1, Oeu005611.1, Oeu008738.1, Oeu006466.1, Oeu046911.2

The pathway described above is: superpathway of pyrimidine ribonucleotides de novo biosynthesis

Identifier: PWY0-162
Synonyms: pyrimidine biosynthesis
Pathway class: Pyrimidine Ribonucleotide De Novo Biosynthesis
Part of: superpathway of pyrimidine deoxyribonucleotides de novo biosynthesis
Sub-pathways: UTP and CTP de novo biosynthesis; UMP biosynthesis I
Linked pathways: L-glutamine -> L-glutamine biosynthesis I; L-aspartate -> L-aspartate biosynthesis; CTP -> UTP and CTP dephosphorylation I -> pyrimidine deoxyribonucleotides de novo biosynthesis I
Evidence in the reference record: computational

Summary (from the reference record of this pathway):
General Background Pyrimidine and purine nucleoside triphosphates are the activated precursors of DNA and RNA. The pyrimidine deoxyribonucleoside triphosphates dCTP and dTTP are incorporated into DNA while the ribonucleoside triphosphates CTP and UTP are incorporated into RNA. In addition, their diphosphates form activated derivatives of other molecules, such as UDP-α-D-glucose, CMP-3-deoxy-β-D-manno-octulosonate and dTDP-α-D-fucopyranose, for use in biosynthesis of polysaccharides, glycoproteins and phospholipids [PMID 9576794, 12369616, 16024685, 16669783]. In addition to de novo biosynthesis, salvage pathways reutilize exogenous free bases and nucleosides and some of the resulting pyrimidine nucleotides can enter the de novo biosynthesis pathways (see pyrimidine ribonucleosides salvage I, pyrimidine nucleobases salvage I and pyrimidine deoxyribonucleosides salvage). The de novo biosynthetic pathways consume relatively large amounts of high energy phosphate and reducing power, and thus organisms prefer to use salvage pathways when possible. However, the de novo biosynthetic pathways are necessary when exogenous precursors are limiting. In order to conserve resources, the de novo pathways are regulated both by allosteric enzymes and at the gene expression level. These essential, evolutionarily conserved biosynthetic and salvage pathways are found in both prokaryotes and eukaryotes. The pyrimidine nucleotide de novo biosynthetic pathway derives in part from the central metabolic precursors oxaloacetate and D-ribose 5-phosphate. L-aspartate, a precursor of pyrimidine ribonucleotides, is derived from oxaloacetate, which is generated in the TCA cycle. About This Pathway The de novo biosynthesis of UMP appears to be one of the most ancient biochemical pathways as it is evolutionary conserved in all species. The pathway converts hydrogencarbonate, L-glutamine, L-aspartate and 5-phospho-α-D-ribose 1-diphosphate (PRPP) to UMP (UMP), a pyrimidine nucleotide that can be subsequently converted to all other pyrimidine nucleotides. The enzyme UMP kinase catalyzes the phosphorylation of UMP to form UDP. The eukaryotic enzyme also catalyzes the phosphorylation of CMP to CDP, and was thus named UMP/CMP kinase [PMID 15604701]. The penultimate enzyme in this pathway, nucleoside diphosphate kinase (NDK), catalyzes a reaction in which the terminal phosphate of a nucleoside triphosphate is transferred to a nucleoside diphosphate - in this case, the transfer of a phosphate from the purine ATP to the pyrimidine UDP, forming UTP. The enzyme has a broad substrate specificity, and is involved in the biosynthesis of several nucleoside-triphosphates, including formation of CTP from CDP. Interconversion between thymidine and cytidine nucleotides is possible only at the level of nucleoside triphosphates, by the glutamine (or ammonia)-dependent enzyme CTP synthase.
